MapMan bin: RNA processing > pre-mRNA splicing > U2-type-intron-specific major spliceosome > U4/U6 U5 small nuclear ribonucleoprotein particle (snRNP) > protein factor (snRNP27)
Species: Trochodendron aralioides
Database: MapMan bin assignment (PLAZA 5.0)
Identifier: 16.2.1.5.1
Parent bin: RNA processing > pre-mRNA splicing > U2-type-intron-specific major spliceosome > U4/U6 U5 small nuclear ribonucleoprotein particle (snRNP)

Genes assigned to this bin (1):
- TAR383G0717
